Organism: Cardamine hirsuta
Source: MapMan bin assignment (PLAZA 5.0)

Genes assigned to this bin (1):
- CARHR105160

MapMan bin: Photosynthesis > photorespiration > aminotransferase activities > serine-glyoxylate transaminase
Identifier: 1.3.3.2
Parent bin: Photosynthesis > photorespiration > aminotransferase activities
